Pathway: Riboflavin metabolism - Microterricola viridarii
KEGG pathway mvd00740
Organism: Microterricola viridarii (Prokaryotes > Bacteria > Actinomycetota > Microterricola)
Projected from a reference pathway through KEGG orthologs, so not all of it need apply to this organism.
Class: Metabolism > Metabolism of cofactors and vitamins

## Riboflavin biosynthesis, plants and bacteria, GTP => riboflavin/FMN/FAD (module M00125, complete in this genome)
(1) GTP => 2,5-Diamino-6-(5-phospho-D-ribosylamino)pyrimidin-4(3H)-one. GTP + 4 H2O <=> Formate + 2,5-Diamino-6-(5-phospho-D-ribosylamino)pyrimidin-4(3H)-one + 2 Orthophosphate (R00425, EC 3.5.4.25). Catalysed by 3,4-dihydroxy 2-butanone 4-phosphate synthase / GTP cyclohydrolase II: AWU67_01660.
(2) 2,5-Diamino-6-(5-phospho-D-ribosylamino)pyrimidin-4(3H)-one => 5-Amino-6-(5'-phosphoribosylamino)uracil. 2,5-Diamino-6-(5-phospho-D-ribosylamino)pyrimidin-4(3H)-one + H2O <=> 5-Amino-6-(5'-phosphoribosylamino)uracil + Ammonia (R03459, EC 3.5.4.26). Catalysed by diaminohydroxyphosphoribosylaminopyrimidine deaminase / 5-amino-6-(5-phosphoribosylamino)uracil reductase: AWU67_01670.
(3) 5-Amino-6-(5'-phosphoribosylamino)uracil => 5-Amino-6-(5'-phospho-D-ribitylamino)uracil. 5-Amino-6-(5'-phospho-D-ribitylamino)uracil + NADP+ <=> 5-Amino-6-(5'-phosphoribosylamino)uracil + NADPH + H+ (R03458, EC 1.1.1.193). Catalysed by diaminohydroxyphosphoribosylaminopyrimidine deaminase / 5-amino-6-(5-phosphoribosylamino)uracil reductase: AWU67_01670.
(4) 5-Amino-6-(5'-phospho-D-ribitylamino)uracil => 5-Amino-6-(1-D-ribitylamino)uracil. 5-Amino-6-(5'-phospho-D-ribitylamino)uracil + H2O <=> 5-Amino-6-(1-D-ribitylamino)uracil + Orthophosphate (R07280, EC 3.1.3.104). Catalysed by 5-amino-6-(5-phospho-D-ribitylamino)uracil phosphatase: AWU67_13730.
(5) New starting compound: D-Ribulose 5-phosphate => L-3,4-Dihydroxybutan-2-one 4-phosphate. D-Ribulose 5-phosphate <=> L-3,4-Dihydroxybutan-2-one 4-phosphate + Formate (R07281, EC 4.1.99.12). Catalysed by 3,4-dihydroxy 2-butanone 4-phosphate synthase / GTP cyclohydrolase II: AWU67_01660.
(6) 5-Amino-6-(1-D-ribitylamino)uracil + L-3,4-Dihydroxybutan-2-one 4-phosphate => 6,7-Dimethyl-8-(D-ribityl)lumazine. 5-Amino-6-(1-D-ribitylamino)uracil + L-3,4-Dihydroxybutan-2-one 4-phosphate <=> 6,7-Dimethyl-8-(D-ribityl)lumazine + 2 H2O + Orthophosphate (R04457, EC 2.5.1.78). Catalysed by 6,7-dimethyl-8-ribityllumazine synthase: AWU67_01655.
(7) 6,7-Dimethyl-8-(D-ribityl)lumazine => Riboflavin. 2 6,7-Dimethyl-8-(D-ribityl)lumazine <=> Riboflavin + 5-Amino-6-(1-D-ribitylamino)uracil (R00066, EC 2.5.1.9). Catalysed by riboflavin synthase: AWU67_01665.
(8) Riboflavin => FMN. ATP + Riboflavin <=> ADP + FMN (R00549, EC 2.7.1.26). Catalysed by riboflavin kinase / FMN adenylyltransferase: AWU67_03660.
(9) FMN => FAD. ATP + FMN <=> Diphosphate + FAD (R00161, EC 2.7.7.2). Catalysed by riboflavin kinase / FMN adenylyltransferase: AWU67_03660.

## Further reactions
* FMN => Reduced FMN. Reduced FMN + NADP+ <=> FMN + NADPH + H+ (R05706, EC 1.5.1.38). Catalysed by FMN reductase: AWU67_09020.

## Modules complete in this genome
* Riboflavin biosynthesis, plants and bacteria, GTP => riboflavin/FMN/FAD (M00125)
